HEATR3: predicted functional interactions
Reactome functional interaction network. Organism: Homo sapiens.

HEATR3 has a predicted functional interaction (classifier score) with RPL11 (0.89), RPL5 (0.89), TNPO1 (0.92).